Organism: Chenopodium quinoa
Source: MapMan bin assignment (MapMan store resource 546)

Genes assigned to this bin (2):
- aur62014727-ra
- aur62016909-ra

MapMan bin: Vesicle trafficking > endocytic trafficking > ESCRT-mediated sorting > ESCRT-I complex > component VPS28
Identifier: 22.3.1.1.2
Parent bin: Vesicle trafficking > endocytic trafficking > ESCRT-mediated sorting > ESCRT-I complex
